MapMan bin: Phytohormone action > gibberellin > biosynthesis
Species: Marchantia polymorpha
Database: MapMan bin assignment (PLAZA 5.0)
Identifier: 11.6.1
Parent bin: Phytohormone action > gibberellin
Child terms with annotated genes: Phytohormone action > gibberellin > biosynthesis > ent-copalyl diphosphate synthase (4); Phytohormone action > gibberellin > biosynthesis > ent-kaurene synthase (1); Phytohormone action > gibberellin > biosynthesis > ent-kaurene oxidase (1); Phytohormone action > gibberellin > biosynthesis > ent-kaurenoic acid oxidase (3)

Phytohormone action > gibberellin > biosynthesis > ent-copalyl diphosphate synthase (4):
- Mapoly0015s0008
- Mapoly0046s0122
- Mapoly0207s0001
- Mapoly0221s0001

Phytohormone action > gibberellin > biosynthesis > ent-kaurene synthase (1):
Mapoly0015s0008

Phytohormone action > gibberellin > biosynthesis > ent-kaurene oxidase (1):
- Mapoly0020s0131

Phytohormone action > gibberellin > biosynthesis > ent-kaurenoic acid oxidase (3):
Mapoly0140s0010 Mapoly0130s0002 Mapoly0130s0003
